AMP biosynthesis via salvage pathway in Patulibacter medicamentivorans

Class: Purine metabolism. Proteins placed by automatic annotation (unreviewed entries).

Sub-pathway: AMP from ADP
Step 1 of 1: adenylate kinase (EC 2.7.4.3). Genes: adk (PAI11_32250, H0E8R1)
  AMP + ATP = 2 ADP [RHEA:12973]

Sub-pathway: AMP from adenine
Step 1 of 1: adenine phosphoribosyltransferase (EC 2.4.2.7). Genes: apt (PAI11_41820, H0EBF3)
  AMP + diphosphate = 5-phospho-alpha-D-ribose 1-diphosphate + adenine [RHEA:16609]
